A KEGG organism pathway
Organism: Gemella sp. oral taxon 928 (Prokaryotes > Bacteria > Bacilli > Gemella)
The steps and any description are KEGG's general ones. This genome's genes are matched to them by orthology.

## Reactions
* 4-Methylcatechol => 2-Hydroxy-5-methyl-cis,cis-muconic semialdehyde. 4-Methylcatechol + Oxygen <=> 2-Hydroxy-5-methyl-cis,cis-muconic semialdehyde (R05295, EC 1.13.11.2). Catalysed by catechol 2,3-dioxygenase: AXE85_01250.
* 2,3-Dihydroxytoluene => 2-Hydroxy-6-keto-2,4-heptadienoate. 2,3-Dihydroxytoluene + Oxygen <=> 2-Hydroxy-6-keto-2,4-heptadienoate (R04089, EC 1.13.11.2). Catalysed by catechol 2,3-dioxygenase: AXE85_01250.

This pathway is Xylene degradation - Gemella sp. oral taxon 928.
KEGG pathway got00622
Class: Metabolism > Xenobiotics biodegradation and metabolism
